Path2Models BMID000000141901: Ubiquinone and other terpenoid-quinone biosynthesis
Organism: Cupriavidus pinatubonensis (strain JMP134 / LMG 1197)
25 reactions and 33 genes.
The model assigns no subsystems; reactions are grouped by the KEGG pathway of their KEGG reaction, so a group may be only a fragment of its pathway. Arrows are two-way because the pipeline did not curate directions.

1. S-adenosyl-L-methionine:3-(all-trans-octaprenyl)benzene-1,2-diol 2-O-methyltransferase, EC 2.1.1.222, 2.1.1.64
   H(+) + 2-methoxy-6-(all-trans-octaprenyl)phenol + S-adenosyl-L-homocysteine ⇌ S-adenosyl-L-methionine + 3-(all-trans-octaprenyl)benzene-1,2-diol  (intracellular)
   Genes: Reut_A2580 or Reut_B4637 or MetaCyc_GIW3_4713_MONOMER
   KEGG R04988

2. R04987, EC 1.14.13.-
   3-(all-trans-octaprenyl)benzene-1,2-diol + H2O + NADP(+) ⇌ H(+) + 2-octaprenylphenol + dioxygen + NADPH  (intracellular)
   Genes: Reut_A0434 or MetaCyc_GIW3_436_MONOMER
   KEGG R04987

3. 3-octaprenyl-4-hydroxybenzoate carboxy-lyase, EC 4.1.1.-
   H(+) + 4-hydroxy-3-octaprenylbenzoate ⇌ CO(2) + 2-octaprenylphenol  (intracellular)
   Genes: Reut_A0765 or Reut_A3048 or MetaCyc_GIW3_770_MONOMER or MetaCyc_GIW3_3101_MONOMER or MetaCyc_GIW3_3130_MONOMER
   KEGG R04986

4. 4-hydroxy-3-polyprenylbenzoate carboxy-lyase, EC 4.1.1.-
   H(+) + 4-Hydroxy-3-polyprenylbenzoate ⇌ CO(2) + 2-Polyprenylphenol  (intracellular)
   Genes: Reut_A0765 or Reut_A3048
   KEGG R04985

5. 2-polyprenylphenol,NADPH:oxygen oxidoreductase (6-hydroxylating)
   H2O + NADP(+) + 2-Polyprenyl-6-hydroxyphenol ⇌ H(+) + dioxygen + 2-Polyprenylphenol + NADPH  (intracellular)
   Genes: Reut_A0434
   KEGG R08768

6. 4-Hydroxyphenylpyruvate:oxygen oxidoreductase (hydroxylating,decarboxylating), EC 1.13.11.27
   CO(2) + homogentisate ⇌ 3-(4-hydroxyphenyl)pyruvate + dioxygen  (intracellular)
   Genes: Reut_B4501 or Reut_B5028 or Reut_B5035 or MetaCyc_GIW3_4577_MONOMER or MetaCyc_GIW3_5105_MONOMER or MetaCyc_GIW3_5112_MONOMER
   KEGG R02521

7. L-tyrosine:2-oxoglutarate aminotransferase, EC 2.6.1.1, 2.6.1.5, 2.6.1.57, 2.6.1.9
   2-oxoglutarate + L-tyrosine zwitterion ⇌ 3-(4-hydroxyphenyl)pyruvate + L-glutamate  (intracellular)
   Genes: Reut_A2574 or Reut_A3110 or Reut_A1050 or Reut_B4503
   KEGG R00734

8. R08775, EC 1.14.13.-
   H2O + NADP(+) + 2-Polyprenyl-3-methyl-5-hydroxy-6-methoxy-1,4-benzoquinone ⇌ H(+) + dioxygen + NADPH + 2-Polyprenyl-3-methyl-6-methoxy-1,4-benzoquinone  (intracellular)
   Genes: Reut_A2989
   KEGG R08775

9. R08774, EC 2.1.1.201
   S-adenosyl-L-homocysteine + 2-Polyprenyl-3-methyl-6-methoxy-1,4-benzoquinone ⇌ S-adenosyl-L-methionine + 2-Polyprenyl-6-methoxy-1,4-benzoquinone  (intracellular)
   Genes: Reut_A0431
   KEGG R08774

10. R08773, EC 1.14.13.-
   H2O + 2-Polyprenyl-6-methoxy-1,4-benzoquinone ⇌ dioxygen + 2-Polyprenyl-6-methoxyphenol  (intracellular)
   Genes: Reut_A0490
   KEGG R08773

11. S-adenosyl-L-methionine:3-polyprenylcatechol 1-O-methyltransferase, EC 2.1.1.222
   H(+) + S-adenosyl-L-homocysteine + 2-Polyprenyl-6-methoxyphenol ⇌ S-adenosyl-L-methionine + 2-Polyprenyl-6-hydroxyphenol  (intracellular)
   Genes: Reut_A2580 or Reut_B4637
   KEGG R08769

12. R08781, EC 2.1.1.114, 2.1.1.64
   S-adenosyl-L-homocysteine + Ubiquinone ⇌ S-adenosyl-L-methionine + 2-Polyprenyl-3-methyl-5-hydroxy-6-methoxy-1,4-benzoquinone  (intracellular)
   Genes: Reut_A2580 or Reut_B4637
   KEGG R08781

13. R05614, EC 2.1.1.64
   H(+) + S-adenosyl-L-homocysteine + Ubiquinone-8 ⇌ S-adenosyl-L-methionine + 5-hydroxy-6-methoxy-3-methyl-2-octaprenyl-1,4-benzoquinone  (intracellular)
   Genes: Reut_A2580 or Reut_B4637
   KEGG R05614

14. R06859, EC 2.1.1.163
   H(+) + Phylloquinone + S-adenosyl-L-homocysteine ⇌ S-adenosyl-L-methionine + demethylphylloquinone  (intracellular)
   Genes: Reut_A0431
   KEGG R06859

15. S-adenosyl-L-methione:demethylmenaquinone methyltransferase, EC 2.1.1.163
   H(+) + S-adenosyl-L-homocysteine + Menaquinone ⇌ S-adenosyl-L-methionine + 2-Demethylmenaquinone  (intracellular)
   Genes: Reut_A0431
   KEGG R04993

16. methyltransferase, EC 2.1.1.163, 2.1.1.201
   H(+) + S-adenosyl-L-homocysteine + 2-Octaprenyl-3-methyl-6-methoxy-1,4-benzoquinone ⇌ S-adenosyl-L-methionine + 6-methoxy-2-octaprenyl-1,4-benzoquinone  (intracellular)
   Genes: Reut_A0431
   KEGG R04990

17. R04989, EC 1.14.13.-
   2-methoxy-6-(all-trans-octaprenyl)phenol + dioxygen + NADPH ⇌ 6-methoxy-2-octaprenyl-1,4-benzoquinone + H2O + NADP(+)  (intracellular)
   Genes: Reut_A0490
   KEGG R04989

18. R04984, EC 1.14.13.-
   H(+) + H2O + NADP(+) + 2-Hexaprenyl-3-methyl-5-hydroxy-6-methoxy-1,4-benzoquinone ⇌ H(+) + dioxygen + NADPH + 2-Hexaprenyl-3-methyl-6-methoxy-1,4-benzoquinone  (intracellular)
   Genes: Reut_A2989
   KEGG R04984

19. 4-Hydroxybenzoyl-CoA hydrolase, EC 3.1.2.23
   H2O + 4-hydroxybenzoyl-CoA(4-) ⇌ H(+) + CoA + 4-hydroxybenzoate  (intracellular)
   Genes: Reut_A2179 or MetaCyc_GIW3_796_MONOMER or MetaCyc_GIW3_1438_MONOMER
   KEGG R01301

20. chorismate pyruvate-lyase (4-hydroxybenzoate-forming), EC 4.1.3.40
   4-hydroxybenzoate + pyruvate ⇌ chorismate(2-)  (intracellular)
   Genes: Reut_A2859 or MetaCyc_GIW3_2906_MONOMER
   KEGG R01302

21. Polyisopentenylpyrolinate:4-hydroxybenzoate nonaprenyltransferase, EC 2.5.1.-, 2.5.1.39
   H(+) + diphosphate(3-) + 4-Hydroxy-3-polyprenylbenzoate ⇌ 4-hydroxybenzoate + all-trans-Polyprenyl diphosphate  (intracellular)
   Genes: Reut_A2803
   KEGG R05000

22. all-trans-octaprenyl-diphosphate:4-hydroxybenzoate 3-octaprenyltransferase, EC 2.5.1.-, 2.5.1.39
   4-hydroxybenzoate + all-trans-Octaprenyl diphosphate ⇌ diphosphate(3-) + 4-hydroxy-3-octaprenylbenzoate  (intracellular)
   Genes: Reut_A2803 or MetaCyc_GIW3_2850_MONOMER
   KEGG R05615

23. NADH:menaquinone oxidoreductase, EC 1.6.5.2
   H(+) + NADH(2-) + Menaquinone ⇌ NAD(+) + Menaquinol  (intracellular)
   Genes: Reut_C6287
   KEGG R02964

24. NADH:phylloquinone oxidoreductase, EC 1.6.5.2
   H(+) + NADH(2-) + Phylloquinone ⇌ phyllohydroquinone + NAD(+)  (intracellular)
   Genes: Reut_C6287
   KEGG R03816

25. 4-(2-carboxyphenyl)-4-oxobutanoyl-CoA dehydratase (cyclizing), EC 4.1.3.36
   H2O + 1,4-dihydroxy-2-naphthoyl-CoA(4-) ⇌ H(+) + 4-(2'-carboxyphenyl)-4-oxobutyryl-CoA  (intracellular)
   Genes: MetaCyc_GIW3_3990_MONOMER or MetaCyc_GIW3_6193_MONOMER
   KEGG R07263

Genes: Reut_A2580, Reut_B4637, MetaCyc_GIW3_4713_MONOMER, Reut_A0434, MetaCyc_GIW3_436_MONOMER, Reut_A0765, Reut_A3048, MetaCyc_GIW3_770_MONOMER, MetaCyc_GIW3_3101_MONOMER, MetaCyc_GIW3_3130_MONOMER, Reut_A2859, MetaCyc_GIW3_2906_MONOMER, Reut_A2179, MetaCyc_GIW3_796_MONOMER, MetaCyc_GIW3_1438_MONOMER, Reut_B4501, Reut_B5028, Reut_B5035, MetaCyc_GIW3_4577_MONOMER, MetaCyc_GIW3_5105_MONOMER, MetaCyc_GIW3_5112_MONOMER, Reut_A2803, MetaCyc_GIW3_2850_MONOMER, Reut_A0431, Reut_A2989, Reut_A0490, Reut_C6287, Reut_A2574, Reut_A3110, Reut_A1050, Reut_B4503, MetaCyc_GIW3_3990_MONOMER, MetaCyc_GIW3_6193_MONOMER